Organism: Paracoccus aminophilus JCM 7686. Proteins placed by automatic annotation (unreviewed entries).

Sub-pathway: S-adenosyl-L-methionine from L-methionine
Step 1 of 1: methionine adenosyltransferase (EC 2.5.1.6). Genes: metK (JCM7686_1082, S5YSJ0)
  L-methionine + ATP + H2O = S-adenosyl-L-methionine + phosphate + diphosphate [RHEA:21080]

Pathway: S-adenosyl-L-methionine biosynthesis (amino-acid biosynthesis) in Paracoccus aminophilus JCM 7686.
